# Cholesterol metabolism - Bos javanicus (banteng)
KEGG pathway bjv04979
Organism: Bos javanicus (banteng) (Eukaryotes > Animals > Mammals > Artiodactyla)
Projected from a reference pathway through KEGG orthologs, so not all of it need apply to this organism.
Only part of this genome's gene assignments is listed here.
Class: Organismal Systems > Digestive system

[Interactions and regulation (reference wiring, genes placed by orthology)]
ABCA1 binds 133261778 [APOA1].
133261778 [APOA1] binds ABCA1.
APOB binds SORT1.
APOE binds LRP1.
LRPAP1 inhibits LRP1.
SORT1 binds APOB.
VDAC1 group (VDAC1, VDAC2, VDAC3, 133247860 [VDAC2]) binds STAR/133231003 [STAR].

[Genes]
133260448: cholesterol 7alpha-monooxygenase [K00489; EC 1.14.14.23]
LIPA (133239147): lysosomal acid lipase/cholesteryl ester hydrolase [K01052; EC 3.1.1.13]
APOE (133230747): apolipoprotein E [K04524]
LRP1 (133247660): low-density lipoprotein receptor-related protein 1 (alpha-2-macroglobulin receptor) [K04550]
ABCA1 (133253113): ATP-binding cassette, subfamily A (ABC1), member 1 [K05641]
VDAC1 (133251267): voltage-dependent anion channel protein 1 [K05862]
133261778: apolipoprotein A-I [K08757]
APOA2 (133238042): apolipoprotein A-II [K08758]
133261780: apolipoprotein C-III [K08759]
APOA4 (133261777): apolipoprotein A-IV [K08760]
PLTP (133259812): phospholipid transfer protein isoform X1 [K08761]
133236587: vesicle-associated membrane protein-associated protein B [K10707]
VAPB (133259477): vesicle-associated membrane protein-associated protein B [K10707]
SORT1 (133244162): sortilin [K12388]
SCARB1 (133228749): scavenger receptor class B, member 1 [K13885]
NCEH1 (133247166): neutral cholesterol ester hydrolase 1 [K14349; EC 3.1.1.-]
APOB (133257382): apolipoprotein B [K14462]
VDAC2 (133240651): voltage-dependent anion channel protein 2 [K15040]
133247860: voltage-dependent anion channel protein 2 [K15040]
VDAC3 (133240053): voltage-dependent anion channel protein 3 [K15041]
133231003: steroidogenic acute regulatory protein, mitochondrial [K16931]
STAR (133240004): steroidogenic acute regulatory protein, mitochondrial [K16931]
OSBPL5 (133241598): oxysterol-binding protein-related protein 5 [K20464]
LIPG (133237733): endothelial lipase [K22284; EC 3.1.1.3]
ANGPTL3 (133244494): angiopoietin-like 3 [K22288]
LRPAP1 (133249919): alpha-2-macroglobulin receptor-associated protein [K22290]
